# ABC transporters - Spiroplasma gladiatoris
KEGG pathway sgq02010
Organism: Spiroplasma gladiatoris (Prokaryotes > Bacteria > Mycoplasmatota > Spiroplasma)
Projected from a reference pathway through KEGG orthologs, so not all of it need apply to this organism.
Only part of this genome's gene assignments is listed here.
Class: Environmental Information Processing > Membrane transport

The ATP-binding cassette (ABC) transporters form one of the largest known protein families, and are widespread in bacteria, archaea, and eukaryotes. They couple ATP hydrolysis to active transport of a wide variety of substrates such as ions, sugars, lipids, sterols, peptides, proteins, and drugs. The structure of a prokaryotic ABC transporter usually consists of three components; typically two integral membrane proteins each having six transmembrane segments, two peripheral proteins that bind and hydrolyze ATP, and a periplasmic (or lipoprotein) substrate-binding protein. Many of the genes for the three components form operons as in fact observed in many bacterial and archaeal genomes. On the other hand, in a typical eukaryotic ABC transporter, the membrane spanning protein and the ATP-binding protein are fused, forming a multi-domain protein with the membrane-spanning domain (MSD) and the nucleotide-binding domain (NBD).

Interactions and regulation (reference wiring, genes placed by orthology):
Orthophosphate is linked to the complex of pstB + pstC + pstS (relation type not given).
Orthophosphoric monoester is linked to the complex of phnC + phnE + phnD (relation type not given).
Spermidine/Putrescine is linked to the complex of potA + potB + potC (relation type not given).
Oligopeptide is linked to the complex of oppF + oppD + oppC + oppB + oppA (relation type not given).
Adenosine/Inosine/Uridine is linked to SGLAD_v1c05520 [nupA] (relation type not given).
Biotin is linked to the complex of cbiQ + cbiO (relation type not given).

Genes:
pstB (SGLAD_v1c08020): phosphate transport system ATP-binding protein [K02036; EC 7.3.2.1]
pstC (SGLAD_v1c08030): phosphate transport system permease protein [K02037, K02038]
pstS (SGLAD_v1c08040): phosphate transport system substrate-binding protein [K02040]
phnC (SGLAD_v1c06660): phosphonate transport system ATP-binding protein [K02041; EC 7.3.2.2]
phnE (SGLAD_v1c06650): phosphonate transport system permease protein [K02042]
phnD (SGLAD_v1c06640): phosphonate transport system substrate-binding protein [K02044]
oppF (SGLAD_v1c07430): oligopeptide transport system ATP-binding protein [K10823]
potC (SGLAD_v1c01580): spermidine/putrescine transport system permease protein [K11070]
potB (SGLAD_v1c01570): spermidine/putrescine transport system permease protein [K11071]
potA (SGLAD_v1c01560): spermidine/putrescine transport system ATP-binding protein [K11072; EC 7.6.2.11]
oppA (SGLAD_v1c07390): oligopeptide transport system substrate-binding protein [K15580]
oppB (SGLAD_v1c07460): oligopeptide transport system permease protein [K15581]
oppC (SGLAD_v1c07450): oligopeptide transport system permease protein [K15582]
oppD (SGLAD_v1c07440): oligopeptide transport system ATP-binding protein [K15583]
cbiQ (SGLAD_v1c09100): energy-coupling factor transport system permease protein [K16785]
cbiO (SGLAD_v1c09120): energy-coupling factor transport system ATP-binding protein [K16786; EC 7.-.-.-]
cbiO (SGLAD_v1c09110): energy-coupling factor transport system ATP-binding protein [K16787; EC 7.-.-.-]
SGLAD_v1c05520: ribose/galactose ABC transporter ATP-binding protein [K23537]
